Tyrosine metabolism - Terriglobus albidus
KEGG pathway talb00350
Organism: Terriglobus albidus (Prokaryotes > Bacteria > Acidobacteriota > Terriglobus)
Derived from the reference map by orthology, which does not show that the pathway is active here.
Class: Metabolism > Amino acid metabolism

Tyrosine degradation, tyrosine => homogentisate (module M00044, partly present):
1. L-Tyrosine <=> 3-(4-Hydroxyphenyl)pyruvate. L-Tyrosine + 2-Oxoglutarate <=> 3-(4-Hydroxyphenyl)pyruvate + L-Glutamate (R00734, EC 2.6.1.1, 2.6.1.9). Catalysed by aspartate aminotransferase: FTW19_19035; histidinol-phosphate aminotransferase: FTW19_19395, FTW19_19460, FTW19_24800.
2. 3-(4-Hydroxyphenyl)pyruvate => Homogentisate. 3-(4-Hydroxyphenyl)pyruvate + Oxygen <=> Homogentisate + CO2 (R02521, EC 1.13.11.27). Catalysed by 4-hydroxyphenylpyruvate dioxygenase: hppD (FTW19_05630).
3. Homogentisate => 4-Maleylacetoacetate. Homogentisate + Oxygen <=> 4-Maleylacetoacetate (R02519, EC 1.13.11.5). Catalysed by homogentisate 1,2-dioxygenase: FTW19_05640.
4. 4-Maleylacetoacetate => 4-Fumarylacetoacetate. Reaction R03181. No gene is listed for this step.
5. 4-Fumarylacetoacetate => Acetoacetate + Fumarate. Acetoacetate + Fumarate <=> 4-Fumarylacetoacetate + H2O (R01364, EC 3.7.1.2). Catalysed by fumarylacetoacetase: fahA (FTW19_05650).

Further reactions:
- Tyramine => 4-Hydroxyphenylacetaldehyde. Tyramine + H2O + Oxygen <=> 4-Hydroxyphenylacetaldehyde + Ammonia + Hydrogen peroxide (R02382, EC 1.4.3.4). Catalysed by monoamine oxidase: FTW19_00595, FTW19_20700.
- 2,5-Dihydroxybenzoate => Maleylpyruvate. 2,5-Dihydroxybenzoate + Oxygen <=> Maleylpyruvate (R02656, EC 1.13.11.4). Catalysed by gentisate 1,2-dioxygenase: gtdA (FTW19_05780).
- Succinate semialdehyde => Succinate. Succinate semialdehyde + NAD+ + H2O <=> Succinate + NADH + H+ (R00713, EC 1.2.1.16). Catalysed by succinate-semialdehyde dehydrogenase / glutarate-semialdehyde dehydrogenase: FTW19_00735, FTW19_13245.
- Succinate semialdehyde => Succinate. Succinate semialdehyde + NADP+ + H2O <=> Succinate + NADPH + H+ (R00714, EC 1.2.1.16, 1.2.1.79). Catalysed by succinate-semialdehyde dehydrogenase / glutarate-semialdehyde dehydrogenase: FTW19_00735, FTW19_13245.
- Dopamine => 3,4-Dihydroxyphenylacetaldehyde. Dopamine + H2O + Oxygen <=> 3,4-Dihydroxyphenylacetaldehyde + Ammonia + Hydrogen peroxide (R04300, EC 1.4.3.4). Catalysed by monoamine oxidase: FTW19_00595, FTW19_20700.
- 3-Methoxytyramine => 3-Methoxy-4-hydroxyphenylacetaldehyde. 3-Methoxytyramine + H2O + Oxygen <=> 3-Methoxy-4-hydroxyphenylacetaldehyde + Hydrogen peroxide + Ammonia (R04890, EC 1.4.3.4). Catalysed by monoamine oxidase: FTW19_00595, FTW19_20700.
- L-Noradrenaline => 3,4-Dihydroxymandelaldehyde. L-Noradrenaline + H2O + Oxygen <=> 3,4-Dihydroxymandelaldehyde + Ammonia + Hydrogen peroxide (R02532, EC 1.4.3.4). Catalysed by monoamine oxidase: FTW19_00595, FTW19_20700.
- L-Normetanephrine => 3-Methoxy-4-hydroxyphenylglycolaldehyde. L-Normetanephrine + H2O + Oxygen <=> 3-Methoxy-4-hydroxyphenylglycolaldehyde + Ammonia + Hydrogen peroxide (R04893, EC 1.4.3.4). Catalysed by monoamine oxidase: FTW19_00595, FTW19_20700.
- L-Adrenaline => 3,4-Dihydroxymandelaldehyde. L-Adrenaline + H2O + Oxygen <=> 3,4-Dihydroxymandelaldehyde + Methylamine + Hydrogen peroxide (R02919, EC 1.4.3.4). Catalysed by monoamine oxidase: FTW19_00595, FTW19_20700.
- L-Metanephrine => 3-Methoxy-4-hydroxyphenylglycolaldehyde. L-Metanephrine + H2O + Oxygen <=> 3-Methoxy-4-hydroxyphenylglycolaldehyde + Hydrogen peroxide + Methylamine (R04894, EC 1.4.3.4). Catalysed by monoamine oxidase: FTW19_00595, FTW19_20700.
- 3,4-Dihydroxyphenylethyleneglycol <=> 3,4-Dihydroxymandelaldehyde. 3,4-Dihydroxyphenylethyleneglycol + NAD+ <=> 3,4-Dihydroxymandelaldehyde + NADH + H+ (R04880, EC 1.1.1.1). Catalysed by alcohol dehydrogenase, propanol-preferring: FTW19_11850, FTW19_17390, adhP (FTW19_21140).
